MapMan bin: External stimuli response > pathogen > effector-triggered immunity (ETI) network > EDS1-PAD4/SAG101 signalling heterodimers > component EDS1
Species: Digitaria exilis
Database: MapMan bin assignment (PLAZA 5.0)
Identifier: 26.9.2.4.1
Parent bin: External stimuli response > pathogen > effector-triggered immunity (ETI) network > EDS1-PAD4/SAG101 signalling heterodimers

Genes assigned to this bin (4):
- Dexi2A01G0016800
- Dexi2B01G0015770
- Dexi8A01G0006130
- Dexi8B01G0005240
